# Vesicle trafficking > exocytic trafficking > exocytosis regulation > Exocyst-associated SCD complex > component SCD1

Organism: Durio zibethinus
Source: MapMan bin assignment (PLAZA 5.0)

Genes assigned to this bin (2):
- Duzib068G0584
- Duzib084G0296

Identifier: 22.5.2.1.1
Parent bin: Vesicle trafficking > exocytic trafficking > exocytosis regulation > Exocyst-associated SCD complex
